One subsystem of EMBL GEMs Bacillus krulwichiae AM31D, a genome-scale metabolic model of Bacillus krulwichiae AM31D: 50 reactions and 22 genes.
The model file names no subsystems; reactions are grouped by the subsystem or pathway that their identifiers have in BiGG, VMH, KEGG or MetaCyc, so a group may be only a fragment of its pathway.

1. Acyl-CoA dehydrogenase (butanoyl-CoA), EC 1.3.99.3
   Butanoyl-CoA + Flavin adenine dinucleotide oxidized ⇌ Crotonoyl-CoA + Flavin adenine dinucleotide reduced  (cytosol)
   Genes: WP_066152058.1 or WP_066152286.1

2. 3-hydroxyacyl-CoA dehydratase (3-hydroxybutanoyl-CoA), EC 4.2.1.55
   (S)-3-Hydroxybutanoyl-CoA ⇌ Crotonoyl-CoA + H2O  (cytosol)
   Genes: WP_066152082.1 or WP_066152172.1 or WP_066157983.1 or WP_066158787.1 or WP_085449765.1

3. Acyl-CoA dehydrogenase (hexanoyl-CoA), EC 1.3.99.3
   Flavin adenine dinucleotide oxidized + Hexanoyl-CoA (n-C6:0CoA) ⇌ Flavin adenine dinucleotide reduced + Trans-Hex-2-enoyl-CoA  (cytosol)
   Genes: WP_066152058.1 or WP_066152286.1

4. 3-hydroxyacyl-CoA dehydratase (3-hydroxyhexanoyl-CoA), EC 4.2.1.74
   (S)-3-Hydroxyhexanoyl-CoA ⇌ H2O + Trans-Hex-2-enoyl-CoA  (cytosol)
   Genes: WP_066152082.1 or WP_066152172.1 or WP_066153303.1 or WP_066155948.1 or WP_066157983.1 or WP_085449765.1

5. Acyl-CoA dehydrogenase (octanoyl-CoA), EC 1.3.99.3
   Flavin adenine dinucleotide oxidized + Octanoyl-CoA (n-C8:0CoA) ⇌ Flavin adenine dinucleotide reduced + Trans-Oct-2-enoyl-CoA  (cytosol)
   Genes: WP_066152058.1 or WP_066152286.1

6. 3-hydroxyacyl-CoA dehydratase (3-hydroxyoctanoyl-CoA), EC 4.2.1.74
   (S)-3-Hydroxyoctanoyl-CoA ⇌ H2O + Trans-Oct-2-enoyl-CoA  (cytosol)
   Genes: WP_066152082.1 or WP_066152172.1 or WP_066153303.1 or WP_066155948.1 or WP_066157983.1 or WP_085449765.1

7. Acyl-CoA dehydrogenase (dodecanoyl-CoA), EC 1.3.99.3
   Dodecanoyl-CoA (n-C12:0CoA) + Flavin adenine dinucleotide oxidized → Trans-Dodec-2-enoyl-CoA + Flavin adenine dinucleotide reduced  (cytosol)
   Genes: WP_066152058.1 or WP_066152286.1

8. 3-hydroxyacyl-CoA dehydratase (3-hydroxydodecanoyl-CoA), EC 4.2.1.74
   (S)-3-Hydroxydodecanoyl-CoA ⇌ Trans-Dodec-2-enoyl-CoA + H2O  (cytosol)
   Genes: WP_066152082.1 or WP_066152172.1 or WP_066157983.1 or WP_085449765.1

9. Acyl-CoA dehydrogenase (tetradecanoyl-CoA), EC 1.3.99.3
   Flavin adenine dinucleotide oxidized + Tetradecanoyl-CoA (n-C14:0CoA) ⇌ Flavin adenine dinucleotide reduced + Trans-Tetradec-2-enoyl-CoA  (cytosol)
   Genes: WP_066152058.1 or WP_066152286.1

10. 3-cis-2-trans-enoyl-CoA isomerase, EC 5.3.3.8
   Tetradecenoyl-CoA (n-C14:1CoA) ⇌ Trans-Tetradec-2-enoyl-CoA  (cytosol)
   Genes: WP_066152082.1 or WP_066154765.1 or WP_066157983.1 or WP_085449765.1

11. 3-hydroxyacyl-CoA dehydratase (3-hydroxytetradecanoyl-CoA), EC 4.2.1.74
   (S)-3-Hydroxytetradecanoyl-CoA ⇌ H2O + Trans-Tetradec-2-enoyl-CoA  (cytosol)
   Genes: WP_066152082.1 or WP_066152172.1 or WP_066153303.1 or WP_066155948.1 or WP_066157983.1 or WP_085449765.1

12. Acyl-CoA dehydrogenase (octadecanoyl-CoA)
   Flavin adenine dinucleotide oxidized + Stearoyl-CoA (n-C18:0CoA) ⇌ Flavin adenine dinucleotide reduced + Trans-Octadec-2-enoyl-CoA  (cytosol)
   Genes: WP_066152058.1 or WP_066152286.1

13. 3-cis-2-trans-enoyl-CoA isomerase, EC 5.3.3.8
   Octadecenoyl-CoA (n-C18:1CoA) ⇌ Trans-Octadec-2-enoyl-CoA  (cytosol)
   Genes: WP_066152082.1 or WP_066154765.1 or WP_066157983.1 or WP_085449765.1

14. 3-hydroxyacyl-CoA dehydratase (3-hydroxyoctadecanoyl-CoA), EC 4.2.1.134
   (S)-3-Hydroxyoctadecanoyl-CoA ⇌ H2O + Trans-Octadec-2-enoyl-CoA  (cytosol)
   Genes: WP_066152082.1 or WP_066152172.1 or WP_066157983.1 or WP_085449765.1

15. 3-cis-2-trans-enoyl-CoA isomerase, EC 5.3.3.8
   Hexadecenoyl-CoA (n-C16:1CoA) ⇌ Trans-Hexadec-2-enoyl-CoA  (cytosol)
   Genes: WP_066152082.1 or WP_066154765.1 or WP_066157983.1 or WP_085449765.1

16. Acyl-CoA dehydrogenase (hexadecanoyl-CoA), EC 1.3.99.3
   Flavin adenine dinucleotide oxidized + Palmitoyl-CoA (n-C16:0CoA) ⇌ Flavin adenine dinucleotide reduced + Trans-Hexadec-2-enoyl-CoA  (cytosol)
   Genes: WP_066152058.1 or WP_066152286.1

17. 3-hydroxyacyl-CoA dehydratase (3-hydroxyhexadecanoyl-CoA), EC 4.2.1.74
   (S)-3-Hydroxyhexadecanoyl-CoA ⇌ H2O + Trans-Hexadec-2-enoyl-CoA  (cytosol)
   Genes: WP_066152082.1 or WP_066152172.1 or WP_066153303.1 or WP_066155948.1 or WP_066157983.1 or WP_085449765.1

18. Acetyl-CoA C-acetyltransferase, EC 2.3.1.9
   2 Acetyl-CoA ⇌ Acetoacetyl-CoA + Coenzyme A  (cytosol)
   Genes: WP_066152048.1 or WP_066152125.1 or WP_066152639.1 or WP_066155014.1 or WP_066158823.1 or WP_066160706.1

19. 3-hydroxyacyl-CoA dehydrogenase (acetoacetyl-CoA), EC 1.1.1.35
   Acetoacetyl-CoA + H+ + Nicotinamide adenine dinucleotide - reduced ⇌ (S)-3-Hydroxybutanoyl-CoA + Nicotinamide adenine dinucleotide  (cytosol)
   Genes: WP_066152172.1 or WP_066158045.1

20. 3-hydroxyacyl-CoA dehydrogenase (acetoacetyl-CoA), EC 1.1.1.35
   (S)-3-Hydroxybutanoyl-CoA + Nicotinamide adenine dinucleotide → Acetoacetyl-CoA + H+ + Nicotinamide adenine dinucleotide - reduced  (cytosol)
   Genes: WP_066152172.1 or WP_066154765.1

21. 3-ketoacyl-CoA thiolase, EC 2.3.1.9
   Acetoacetyl-CoA + Coenzyme A → 2 Acetyl-CoA  (cytosol)
   Genes: WP_066152639.1

22. Acetyl-CoA C-acyltransferase (butanoyl-CoA) (r), EC 2.3.1.9
   Acetyl-CoA + Butanoyl-CoA ⇌ 3-Oxohexanoyl-CoA + Coenzyme A  (cytosol)
   Genes: WP_066152048.1 or WP_066152639.1 or WP_066156626.1 or WP_066158823.1

23. 3-hydroxyacyl-CoA dehydrogenase (3-oxohexanoyl-CoA), EC 1.1.1.35
   3-Oxohexanoyl-CoA + H+ + Nicotinamide adenine dinucleotide - reduced ⇌ (S)-3-Hydroxyhexanoyl-CoA + Nicotinamide adenine dinucleotide  (cytosol)
   Genes: WP_066152172.1 or WP_066156628.1 or WP_066158045.1

24. 3-hydroxyacyl-CoA dehydrogenase (3-oxohexanoyl-CoA), EC 1.1.1.35
   (S)-3-Hydroxyhexanoyl-CoA + Nicotinamide adenine dinucleotide → 3-Oxohexanoyl-CoA + H+ + Nicotinamide adenine dinucleotide - reduced  (cytosol)
   Genes: WP_066152172.1 or WP_066154765.1

25. Acetyl-CoA C-acyltransferase (hexanoyl-CoA) (r), EC 2.3.1.9
   Acetyl-CoA + Hexanoyl-CoA (n-C6:0CoA) ⇌ 3-Oxooctanoyl-CoA + Coenzyme A  (cytosol)
   Genes: WP_066152048.1 or WP_066152639.1 or WP_066156626.1

26. 3-hydroxyacyl-CoA dehydrogenase (3-oxooctanoyl-CoA), EC 1.1.1.35
   3-Oxooctanoyl-CoA + H+ + Nicotinamide adenine dinucleotide - reduced ⇌ (S)-3-Hydroxyoctanoyl-CoA + Nicotinamide adenine dinucleotide  (cytosol)
   Genes: WP_066152172.1 or WP_066156628.1 or WP_066158045.1

27. 3-hydroxyacyl-CoA dehydrogenase (3-oxooctanoyl-CoA), EC 1.1.1.35
   (S)-3-Hydroxyoctanoyl-CoA + Nicotinamide adenine dinucleotide → 3-Oxooctanoyl-CoA + H+ + Nicotinamide adenine dinucleotide - reduced  (cytosol)
   Genes: WP_066152172.1 or WP_066154765.1

28. Acetyl-CoA C-acyltransferase (octanoyl-CoA) (r), EC 2.3.1.9
   Acetyl-CoA + Octanoyl-CoA (n-C8:0CoA) ⇌ 3-Oxodecanoyl-CoA + Coenzyme A  (cytosol)
   Genes: WP_066152048.1 or WP_066152639.1 or WP_066156626.1

29. 3-hydroxyacyl-CoA dehydrogenase (3-oxodecanoyl-CoA), EC 1.1.1.35
   3-Oxodecanoyl-CoA + H+ + Nicotinamide adenine dinucleotide - reduced ⇌ (S)-3-Hydroxydecanoyl-CoA + Nicotinamide adenine dinucleotide  (cytosol)
   Genes: WP_066152172.1 or WP_066156628.1 or WP_066158045.1

30. 3-hydroxyacyl-CoA dehydratase (3-hydroxydecanoyl-CoA), EC 4.2.1.74
   (S)-3-Hydroxydecanoyl-CoA ⇌ Trans-Dec-2-enoyl-CoA + H2O  (cytosol)
   Genes: WP_066152082.1 or WP_066152172.1 or WP_066153303.1 or WP_066155948.1 or WP_066157983.1 or WP_085449765.1

31. Acyl-CoA dehydrogenase (decanoyl-CoA), EC 1.3.99.3
   Decanoyl-CoA (n-C10:0CoA) + Flavin adenine dinucleotide oxidized ⇌ Trans-Dec-2-enoyl-CoA + Flavin adenine dinucleotide reduced  (cytosol)
   Genes: WP_066152058.1 or WP_066152286.1

32. 3-hydroxyacyl-CoA dehydrogenase (3-oxodecanoyl-CoA), EC 1.1.1.35
   (S)-3-Hydroxydecanoyl-CoA + Nicotinamide adenine dinucleotide → 3-Oxodecanoyl-CoA + H+ + Nicotinamide adenine dinucleotide - reduced  (cytosol)
   Genes: WP_066152172.1 or WP_066154765.1

33. Acetyl-CoA C-acyltransferase (dodecanoyl-CoA) (r), EC 2.3.1.9
   Acetyl-CoA + Dodecanoyl-CoA (n-C12:0CoA) ⇌ 3-Oxotetradecanoyl-CoA + Coenzyme A  (cytosol)
   Genes: WP_066152048.1 or WP_066152639.1

34. 3-hydroxyacyl-CoA dehydrogenase (3-oxotetradecanoyl-CoA), EC 1.1.1.35
   3-Oxotetradecanoyl-CoA + H+ + Nicotinamide adenine dinucleotide - reduced ⇌ (S)-3-Hydroxytetradecanoyl-CoA + Nicotinamide adenine dinucleotide  (cytosol)
   Genes: WP_066152172.1 or WP_066156628.1 or WP_066158045.1

35. 3-hydroxyacyl-CoA dehydrogenase (3-oxotetradecanoyl-CoA), EC 1.1.1.35
   (S)-3-Hydroxytetradecanoyl-CoA + Nicotinamide adenine dinucleotide → 3-Oxotetradecanoyl-CoA + H+ + Nicotinamide adenine dinucleotide - reduced  (cytosol)
   Genes: WP_066152172.1 or WP_066154765.1

36. Acetyl-CoA C-acyltransferase (tetradecanoyl-CoA) (r), EC 2.3.1.9
   Acetyl-CoA + Tetradecanoyl-CoA (n-C14:0CoA) ⇌ 3-Oxohexadecanoyl-CoA + Coenzyme A  (cytosol)
   Genes: WP_066152048.1 or WP_066152639.1 or WP_066156626.1

37. 3-hydroxyacyl-CoA dehydrogenase (3-oxohexadecanoyl-CoA), EC 1.1.1.35
   3-Oxohexadecanoyl-CoA + H+ + Nicotinamide adenine dinucleotide - reduced ⇌ (S)-3-Hydroxyhexadecanoyl-CoA + Nicotinamide adenine dinucleotide  (cytosol)
   Genes: WP_066152172.1 or WP_066156628.1 or WP_066158045.1

38. 3-hydroxyacyl-CoA dehydrogenase (3-oxohexadecanoyl-CoA), EC 1.1.1.35
   (S)-3-Hydroxyhexadecanoyl-CoA + Nicotinamide adenine dinucleotide → 3-Oxohexadecanoyl-CoA + H+ + Nicotinamide adenine dinucleotide - reduced  (cytosol)
   Genes: WP_066152172.1 or WP_066154765.1

39. Acetyl-CoA acyltransferase (hexadecanoyl-CoA), (r)
   3-Oxooctadecanoyl-CoA + Coenzyme A ⇌ Acetyl-CoA + Palmitoyl-CoA (n-C16:0CoA)  (cytosol)
   Genes: WP_066152048.1 or WP_066152639.1

40. Acetyl-CoA carboxylase, EC 6.4.1.2
   Acetyl-CoA + ATP + Bicarbonate → ADP + H+ + Malonyl-CoA + Phosphate  (cytosol)

41. Malonyl-CoA-ACP transacylase, EC 2.3.1.86
   Acyl carrier protein + Malonyl-CoA ⇌ Coenzyme A + Malonyl-[acyl-carrier protein]  (cytosol)
   Genes: WP_066152535.1 or (WP_066150308.1 and WP_066152535.1)

42. Beta-ketoacyl-ACP synthase, EC 2.3.1.86
   Acetyl-ACP + H+ + Malonyl-[acyl-carrier protein] → Acyl carrier protein + Acetoacetyl-ACP + CO2  (cytosol)
   Genes: WP_066157958.1

43. Acetyl-CoA ACP transacylase, EC 2.3.1.86
   Acyl carrier protein + Acetyl-CoA ⇌ Acetyl-ACP + Coenzyme A  (cytosol)
   Genes: WP_066157958.1 or (WP_066150308.1 and WP_066157958.1)

44. Beta-ketoacyl-ACP synthase (2), EC 2.3.1.180
   Acetyl-CoA + H+ + Malonyl-[acyl-carrier protein] → Acetoacetyl-ACP + CO2 + Coenzyme A  (cytosol)
   Genes: WP_066157958.1

45. Malonyl-ACP decarboxylase, EC 4.1.1.87
   H+ + Malonyl-[acyl-carrier protein] → Acetyl-ACP + CO2  (cytosol)
   Genes: WP_066157958.1

46. Acetyl-CoA C-acyltransferase (decanoyl-CoA) (r), EC 2.3.1.9
   3-Oxododecanoyl-CoA + Coenzyme A → Acetyl-CoA + Decanoyl-CoA (n-C10:0CoA)  (cytosol)
   Genes: WP_066152048.1 or WP_066152639.1

47. 3-hydroxyacyl-CoA dehydrogenase (3-oxododecanoyl-CoA), EC 1.1.1.35
   3-Oxododecanoyl-CoA + H+ + Nicotinamide adenine dinucleotide - reduced ⇌ (S)-3-Hydroxydodecanoyl-CoA + Nicotinamide adenine dinucleotide  (cytosol)
   Genes: WP_066152172.1 or WP_066156628.1 or WP_066158045.1

48. 3-hydroxyacyl-CoA dehydrogenase (3-oxododecanoyl-CoA), EC 1.1.1.35
   (S)-3-Hydroxydodecanoyl-CoA + Nicotinamide adenine dinucleotide → 3-Oxododecanoyl-CoA + H+ + Nicotinamide adenine dinucleotide - reduced  (cytosol)
   Genes: WP_066152172.1 or WP_066154765.1

49. 3-hydroxyacyl-CoA dehydrogenase (3-oxooctadecanoyl-CoA), peroxisomal, EC 1.1.1.35
   3-Oxooctadecanoyl-CoA + H+ + Nicotinamide adenine dinucleotide - reduced ⇌ (S)-3-Hydroxyoctadecanoyl-CoA + Nicotinamide adenine dinucleotide  (cytosol)
   Genes: WP_066152172.1 or WP_066158045.1

50. 3-hydroxyacyl-CoA dehydrogenase (3-oxooctadecanoyl-CoA), EC 1.1.1.35
   (S)-3-Hydroxyoctadecanoyl-CoA + Nicotinamide adenine dinucleotide → 3-Oxooctadecanoyl-CoA + H+ + Nicotinamide adenine dinucleotide - reduced  (cytosol)
   Genes: WP_066152172.1 or WP_066154765.1

Subsystem: Membrane Lipid Metabolism